Proline biosynthesis in Archangium gephyra DSM 2261

Genome GCF_001027285.1 (Myxococcota); 4 of 4 orthologous groups present.

- ProB, Glutamate 5-kinase (COG0263; EC 2.7.2.11): AA314_RS12905 (WP_047855708.1, 375 aa)
  L-glutamate + ATP = L-glutamyl 5-phosphate + ADP
- ProA, Gamma-glutamyl phosphate reductase (COG0014; EC 1.2.1.41): AA314_RS12140 (WP_047855599.1, 422 aa)
  L-glutamate 5-semialdehyde + phosphate + NADP(+) = L-glutamyl 5-phosphate + NADPH + H(+)
- ProC, Pyrroline-5-carboxylate reductase (COG0345; EC 1.5.1.2): AA314_RS31880 (WP_047858573.1, 275 aa)
  (1) L-proline + NAD(+) = (S)-1-pyrroline-5-carboxylate + NADH + 2 H(+). (2) L-proline + NADP(+) = (S)-1-pyrroline-5-carboxylate + NADPH + 2 H(+)
- OCDMu, Ornithine cyclodeaminase (COG2423; EC 4.3.1.12): AA314_RS26435 (WP_047857744.1, 316 aa), AA314_RS47995 (WP_047861039.1, 320 aa)
  L-ornithine = L-proline + NH4(+)
